Ovarian steroidogenesis - Ovis aries (sheep)
KEGG pathway oas04913
Organism: Ovis aries (sheep) (Eukaryotes > Animals > Mammals > Artiodactyla)
Projected from a reference pathway through KEGG orthologs, so not all of it need apply to this organism.
Class: Organismal Systems > Endocrine system

The ovarian steroids, 17-beta estradiol (E2) and progesterone (P4), are critical for normal uterine function, establishment and maintenance of pregnancy, and mammary gland development. Furthermore, the local effects that are essential for normal ovarian physiology are dependent on the endocrine, paracrine, and autocrine actions of E2, P4, and androgens. In most mammals (including humans and mice), ovarian steroidogenesis occurs according to the two-cell/two-gonadotropin theory. This theory describes how granulosa and theca cells work together to make the ovarian steroids. Theca cells respond to LH signaling by increasing the expression of enzymes necessary for the conversion of cholesterol to androgens, such as androstenedione (A) and testosterone (T). Granulosa cells respond to FSH signaling by increasing the expression of enzymes necessary for the conversion of theca-derived androgens into estrogens (E2 and estrone).

Interactions and regulation (reference wiring, genes placed by orthology)
* Key: -> activation, -| inhibition, => induced expression, =| repressed expression, --- binding, -+- dissociation, ..> indirect effect, -/- lost interaction, ... state change.
* CGA/LHB -> LHCGR
* LHCGR -> GNAS/101102411 [GNAS]
* GNAS/101102411 [GNAS] -> ADCY1 group (ADCY1, ADCY2, ADCY3, ADCY4, ADCY5, ADCY6, ADCY7, ADCY8, ADCY9); PLA2G4A group (PLA2G4A, PLA2G4B, PLA2G4E, PLA2G4D, PLA2G4F)
* ADCY1 group -> 3',5'-Cyclic AMP
* 3',5'-Cyclic AMP -> PRKACA/PRKACB; PLA2G4A group; 101104407 [ACOT1_2_4] group (101104407 [ACOT1_2_4], 106990150 [ACOT1_2_4], 101103726 [ACOT1_2_4], 101104669 [ACOT1_2_4])
* PRKACA/PRKACB => STAR; CYP17/CYP17A1; HSD3B1 (indirect effect)
* INS -> INSR
* IGF1 -> IGF1R
* CGA/FSHB -> FSHR
* FSHR -> GNAS/101102411 [GNAS]
* PRKACA/PRKACB => CYP19; HSD17B2 group (HSD17B2, 101107541 [AKR1C3], 106990122 [AKR1C3], 101109111 [AKR1C3], 101109377 [AKR1C3], 101110434 [AKR1C3], 101107119 [AKR1C3], 105614315 [AKR1C3], 101110693 [AKR1C3], 114108656 [AKR1C3], 101107809 [AKR1C3]); HSD17B1/HSD17B7 (indirect effect)

Genes
* CGA (443538): glycoprotein hormones alpha chain precursor [K08522]
* LHB (443395): lutropin subunit beta precursor [K08521]
* LHCGR (101113228): lutropin-choriogonadotropic hormone receptor [K04248]
* GNAS (101115640): guanine nucleotide-binding protein G(s) subunit alpha isoforms short isoform X5 [K04632]
* 101102411: neuroendocrine secretory protein 55 [K04632]
* ADCY1 (101117327): adenylate cyclase type 1 isoform X1 [K08041; EC 4.6.1.1]
* ADCY2 (101102089): adenylate cyclase type 2 [K08042; EC 4.6.1.1]
* ADCY3 (101108203): adenylate cyclase type 3 isoform X1 [K08043; EC 4.6.1.1]
* ADCY4 (101119139): adenylate cyclase type 4 isoform X1 [K08044; EC 4.6.1.1]
* ADCY5 (105602258): adenylate cyclase type 5 [K08045; EC 4.6.1.1]
* ADCY6 (101105735): adenylate cyclase type 6 isoform X2 [K08046; EC 4.6.1.1]
* ADCY7 (101112667): adenylate cyclase type 7 isoform X7 [K08047; EC 4.6.1.1]
* ADCY8 (101121944): adenylate cyclase type 8 isoform X1 [K08048; EC 4.6.1.1]
* ADCY9 (101122401): adenylate cyclase type 9 [K08049; EC 4.6.1.1]
* PRKACA (443094): cAMP-dependent protein kinase catalytic subunit alpha [K04345; EC 2.7.11.11]
* PRKACB (101108785): cAMP-dependent protein kinase catalytic subunit beta isoform X1 [K04345; EC 2.7.11.11]
* PLA2G4A (101111472): cytosolic phospholipase A2 [K16342; EC 3.1.1.4]
* PLA2G4B (101115372): cytosolic phospholipase A2 beta isoform X1 [K16342; EC 3.1.1.4]
* PLA2G4E (101115878): cytosolic phospholipase A2 epsilon isoform X2 [K16342; EC 3.1.1.4]
* PLA2G4D (101116150): cytosolic phospholipase A2 delta isoform X1 [K16342; EC 3.1.1.4]
* PLA2G4F (101116403): cytosolic phospholipase A2 zeta isoform X1 [K16342; EC 3.1.1.4]
* 101104407: acyl-coenzyme A thioesterase 1-like isoform X1 [K01068; EC 3.1.2.2]
* 106990150: peroxisomal succinyl-coenzyme A thioesterase-like [K01068; EC 3.1.2.2]
* 101103726: peroxisomal succinyl-coenzyme A thioesterase isoform X1 [K01068; EC 3.1.2.2]
* 101104669: LOW QUALITY PROTEIN: acyl-coenzyme A thioesterase 1-like [K01068; EC 3.1.2.2]
* ALOX5 (101117390): polyunsaturated fatty acid 5-lipoxygenase isoform X2 [K00461; EC 1.13.11.34]
* 101121563: cytochrome P450 2J2 isoform X1 [K07418; EC 1.14.14.1, 1.14.14.73, 1.14.14.74, 1.14.14.75]
* 101121820: cytochrome P450 2J2-like isoform X1 [K07418; EC 1.14.14.1, 1.14.14.73, 1.14.14.74, 1.14.14.75]
* CYP2J (768095): cytochrome P450, family 2, subfamily J [K07418; EC 1.14.14.1, 1.14.14.73, 1.14.14.74, 1.14.14.75]
* PTGS2 (443460): prostaglandin G/H synthase 2 precursor [K11987; EC 1.14.99.1]
* INS (114110121): insulin [K04526]
* INSR (443431): insulin receptor isoform X1 [K04527; EC 2.7.10.1]
* IGF1 (443318): insulin-like growth factor I precursor [K05459]
* IGF1R (443515): insulin-like growth factor 1 receptor [K05087; EC 2.7.10.1]
* LDLR (443535): low-density lipoprotein receptor isoform X2 [K12473]
* SCARB1 (101115654): scavenger receptor class B member 1 isoform X5 [K13885]
* STAR (443122): steroidogenic acute regulatory protein, mitochondrial precursor [K16931]
* CYP11A1 (100048994): cholesterol side-chain cleavage enzyme, mitochondrial precursor [K00498; EC 1.14.15.6]
* CYP17 (105601846): steroid 17-alpha-hydroxylase/17,20 lyase [K00512; EC 1.14.14.19, 1.14.14.32]
* CYP17A1 (493968): steroid 17-alpha-hydroxylase/17,20 lyase precursor [K00512; EC 1.14.14.19, 1.14.14.32]
* HSD17B1 (101110778): 17-beta-hydroxysteroid dehydrogenase type 1 [K00044; EC 1.1.1.62]
* HSD17B2 (100913161): 17-beta-hydroxysteroid dehydrogenase type 2 [K13368; EC 1.1.1.62, 1.1.1.239]
* 101107541: dihydrodiol dehydrogenase 3-like isoform X1 [K04119; EC 1.1.1.51, 1.1.1.188, 1.1.1.213, 1.1.1.357]
* 106990122: dihydrodiol dehydrogenase 3-like [K04119; EC 1.1.1.51, 1.1.1.188, 1.1.1.213, 1.1.1.357]
* 101109111: dihydrodiol dehydrogenase 3 isoform X1 [K04119; EC 1.1.1.51, 1.1.1.188, 1.1.1.213, 1.1.1.357]
* 101109377: dihydrodiol dehydrogenase 3-like isoform X1 [K04119; EC 1.1.1.51, 1.1.1.188, 1.1.1.213, 1.1.1.357]
* 101110434: dihydrodiol dehydrogenase 3-like isoform X1 [K04119; EC 1.1.1.51, 1.1.1.188, 1.1.1.213, 1.1.1.357]
* 101107119: dihydrodiol dehydrogenase 3-like [K04119; EC 1.1.1.51, 1.1.1.188, 1.1.1.213, 1.1.1.357]
* 105614315: dihydrodiol dehydrogenase 3-like isoform X1 [K04119; EC 1.1.1.51, 1.1.1.188, 1.1.1.213, 1.1.1.357]
* 101110693: LOW QUALITY PROTEIN: prostaglandin F synthase 1-like [K04119; EC 1.1.1.51, 1.1.1.188, 1.1.1.213, 1.1.1.357]
* 114108656: prostaglandin F synthase 1-like isoform X1 [K04119; EC 1.1.1.51, 1.1.1.188, 1.1.1.213, 1.1.1.357]
* 101107809: dihydrodiol dehydrogenase 3-like isoform X3 [K04119; EC 1.1.1.51, 1.1.1.188, 1.1.1.213, 1.1.1.357]
* HSD17B7 (101110013): 3-keto-steroid reductase/17-beta-hydroxysteroid dehydrogenase 7 isoform X3 [K13373; EC 1.1.1.62, 1.1.1.270]
* HSD3B1 (100190978): 3 beta-hydroxysteroid dehydrogenase/Delta 5-->4-isomerase type 1 [K00070; EC 1.1.1.145, 5.3.3.1]
* FSHB (443387): follitropin subunit beta precursor [K05250]
* FSHR (443299): follicle-stimulating hormone receptor precursor [K04247]
* CYP19 (100144423): aromatase [K07434; EC 1.14.14.14]
* 101119706: cytochrome P450 1B1 [K07410; EC 1.14.14.1]
* CYP1A1 (100170113): cytochrome P450 1A1 [K07408; EC 1.14.14.1]
* BMP15 (100141303): bone morphogenetic protein 15 precursor [K05498]
* BMP6 (443174): bone morphogenetic protein 6 isoform X1 [K16620]

Compounds on the reference map, across all species
Cholesterol; Arachidonate; Androstenedione; Progesterone; Estrone; Testosterone; 3',5'-Cyclic AMP; Prostaglandin F2alpha; Estradiol-17beta; 17alpha-Hydroxyprogesterone; Dehydroepiandrosterone; Pregnenolone; Arachidonyl-CoA; Cholesterol ester; Androstenediol; 17alpha-Hydroxypregnenolone; 2-Hydroxyestradiol; 5(S)-HPETE; 15(S)-HPETE; 4-Hydroxy-17beta-estradiol; 5,6-EET; 8,9-EET; 11,12-EET; 12(S)-HETE

Related pathways
* Steroid hormone biosynthesis; TGF-beta signaling pathway; Insulin signaling pathway; GnRH signaling pathway

References
* Havelock JC et al. Ovarian granulosa cell lines. Mol Cell Endocrinol 228:67-78 (2004) doi:10.1016/j.mce.2004.04.018
* Stocco DM et al. Multiple signaling pathways regulating steroidogenesis and steroidogenic acute regulatory protein expression: more complicated than we thought. Mol Endocrinol 19:2647-59 (2005) doi:10.1210/me.2004-0532
* Wen X et al. Estradiol, progesterone, testosterone profiles in human follicular fluid and cultured granulosa cells from luteinized pre-ovulatory follicles. Reprod Biol Endocrinol 8:117 (2010) doi:10.1186/1477-7827-8-117
* Erickson GF and Shimasaki S. The physiology of folliculogenesis: the role of novel growth factors. Fertil Steril 76:943-9 (2001) doi:10.1016/S0015-0282(01)02859-X
* Wood JR and Strauss JF 3rd. Multiple signal transduction pathways regulate ovarian steroidogenesis. Rev Endocr Metab Disord 3:33-46 (2002) doi:10.1023/A:1012748718150
* Drummond AE. The role of steroids in follicular growth. Reprod Biol Endocrinol 4:16 (2006) doi:10.1186/1477-7827-4-16
* Craig ZR et al. Endocrine-disrupting chemicals in ovarian function: effects on steroidogenesis, metabolism and nuclear receptor signaling. Reproduction 142:633-46 (2011) doi:10.1530/REP-11-0136
* Young JM and McNeilly AS. Theca: the forgotten cell of the ovarian follicle. Reproduction 140:489-504 (2010) doi:10.1530/REP-10-0094
* Diamanti-Kandarakis E et al. Defects in insulin signaling pathways in ovarian steroidogenesis and other tissues in polycystic ovary syndrome (PCOS). J Steroid Biochem Mol Biol 109:242-6 (2008) doi:10.1016/j.jsbmb.2008.03.014
* Spicer LJ. Receptors for insulin-like growth factor-I and tumor necrosis factor-alpha are hormonally regulated in bovine granulosa and thecal cells. Anim Reprod Sci 67:45-58 (2001) doi:10.1016/S0378-4320(01)00114-2
* Wang X and Stocco DM. Cyclic AMP and arachidonic acid: a tale of two pathways. Mol Cell Endocrinol 158:7-12 (1999) doi:10.1016/S0303-7207(99)00130-6
* Wang X et al. The involvement of epoxygenase metabolites of arachidonic acid in cAMP-stimulated steroidogenesis and steroidogenic acute regulatory protein gene expression. J Endocrinol 190:871-8 (2006) doi:10.1677/joe.1.06933
* Miyoshi T et al. Differential regulation of steroidogenesis by bone morphogenetic proteins in granulosa cells: involvement of extracellularly regulated kinase signaling and oocyte actions in follicle-stimulating hormone-induced estrogen production. Endocrinology 148:337-45 (2007) doi:10.1210/en.2006-0966
* Otsuka F et al. Biological function and cellular mechanism of bone morphogenetic protein-6 in the ovary. J Biol Chem 276:32889-95 (2001) doi:10.1074/jbc.M103212200
* Shimasaki S et al. The bone morphogenetic protein system in mammalian reproduction. Endocr Rev 25:72-101 (2004) doi:10.1210/er.2003-0007
* Lukacik P et al. Structure and function of human 17beta-hydroxysteroid dehydrogenases. Mol Cell Endocrinol 248:61-71 (2006) doi:10.1016/j.mce.2005.12.007
